Fatty acid biosynthesis in Chlorella ohadii
Subsystem of Chlorella Ohadii GEM (fayazsoleymani/c_ohadii_GEM), a genome-scale metabolic model of Chlorella ohadii. It holds 29 reactions and 47 genes.
The model file names no subsystems; reactions are grouped by the subsystem or pathway that their identifiers have in BiGG, VMH, KEGG or MetaCyc, so a group may be only a fragment of its pathway.

1. (2E)-dodec-2-enoyl-[acp] reductase (arm_RXN-9534), EC 1.3.1.104, 1.3.1.10, 1.3.1.39
   NADPH [cytoplasm] + H+ [cytoplasm] + Dodec-2-enoyl-ACPs [cytoplasm] => pmet_RXN-9534 [0]
   Genes: KAI7836141.1 or KAI7836759.1 or KAI7836957.1

2. a dodecanoyl-[acp]:malonyl-[acyl-carrier protein] C-acyltransferase (decarboxylating);3-oxo-meristoyl-[acp] synthase;beta-ketomeristoyl-[acp] synthase (arm_RXN-9535), EC 2.3.1.41, 2.3.1.179
   H+ [chloroplast] + Malonyl-[acyl-carrier protein] [chloroplast] + Dodecanoyl-ACPs [chloroplast] => pmet_RXN-9535 [0]
   Genes: KAI7840743.1 or KAI7840744.1

3. 3-Hydroxyanthranilate O-methyltransferase (R02671)
   S-adenosyl-L-methionine + 3-hydroxyanthranilate => S-adenosyl-L-homocysteine + 3-Methoxyanthranilate  (cytoplasm)
   Genes: KAI7846222.1 or KAI7838547.1

4. gamma-glutamyl-beta-aminopropiononitrile amidohydrolase (R03971)
   beta-aminopropionitrile + L-glutamate => gamma-Glutamyl-beta-aminopropiononitrile + H2O  (mitochondrion)
   Genes: KAI7838520.1

5. fatty acid,reduced-flaboprotein:oxygen oxidoreductase (RH-hydroxylating or -epoxidizing) (R04121)
   Fatty acid + [Reduced NADPH---hemoprotein reductase] + oxygen => [Oxidized NADPH---hemoprotein reductase] + alpha-Hydroxy fatty acid + H2O  (cytoplasm)
   Genes: KAI7836192.1 or KAI7836525.1 or KAI7840338.1 or KAI7841917.1

6. 15-cis-phytoene:plastoquinone oxidoreductase (R04786)
   all-trans-phytoene + Acceptor => Reduced acceptor + all-trans phytofluene  (chloroplast)
   Genes: KAI7845015.1

7. 11-Deoxycortisol delta5-delat4-isomerase; (R04849)
   17alpha,21-Dihydroxypregnenolone + NAD+ => 11-desoxycortisol + NADH + H+  (lysosomeVacuole)
   Genes: KAI7840315.1

8. S-Adenosyl-L-methionine:N-acetylserotonin O-methyltransferase (R04905)
   5-hydroxyindole acetate [cytoplasm] + S-adenosyl-L-methionine [cytoplasm] + 0.000922668 prot_KAI7842303.1 [0] => S-adenosyl-L-homocysteine [cytoplasm] + 5-methoxyindole acetate [cytoplasm]
   Genes: KAI7839004.1

9. S-adenosyl-L-methionine:(R)-norreticuline N- methyltransferase (R05216)
   (R)-norreticuline [cytoplasm] + S-adenosyl-L-methionine [cytoplasm] + 0.000510218 prot_KAI7837626.1 [0] => S-adenosyl-L-homocysteine [cytoplasm] + (R)-reticuline [cytoplasm]
   Genes: KAI7836602.1

10. rxn07430 (R07599)
   3-methyl-2-oxobutanoate + thiamine diphosphate => 2-Methyl-1-hydroxypropyl-ThPP + CO2  (cytoplasm)
   Genes: KAI7840088.1 and KAI7840659.1

11. 3hydroxyacyl-acp dehydratase (c18:0) (R07764)
   R-3-hydroxystearoyl-ACPs => (2E)-Octadecenoyl-[acp] + H2O  (chloroplast)
   Genes: KAI7835759.1

12. octadecanoyl-[acyl-carrier protein] hydrolase (R08163)
   H2O + Stearoyl-ACPs => Acyl-carrier protein + stearate  (cytoplasm)
   Genes: KAI7839418.1

13. L-isoleucine:2-oxoglutarate aminotransferase;branched-chain-amino-acid aminotransferase;isoleucine transaminase (BRANCHED-CHAINAMINOTRANSFERILEU-RXN_r), EC 2.6.1.42
   (S)-3-methyl-2-oxopentanoate + L-glutamate => 2-oxoglutarate + L-isoleucine  (cytoplasm)
   Genes: KAI7837354.1 or KAI7843526.1

14. fructose-1,6-bisphosphate aldolase;D-fructose-1,6-bisphosphate D-glyceraldehyde-3-phosphate-lyase (glycerone-phosphate-forming);fructose bisphosphate aldolase;fructose-bisphosphate aldolase;D-fructose 1,6-bisphosphate aldolase (F16ALDOLASE-RXN_r), EC 4.1.2.13
   D-glyceraldehyde 3-phosphate + glycerone phosphate => beta-D-fructose 1,6-bisphosphate  (chloroplast)
   Genes: KAI7838012.1 or KAI7840764.1 or KAI7844816.1 or KAI7840511.1 or KAI7838013.1

15. phosphoglycerate enolase;phosphopyruvate hydratase (2PGADEHYDRAT-RXN_r), EC 4.2.1.11
   phosphoenolpyruvate + H2O => 2-phospho-D-glycerate  (cytoplasm)
   Genes: KAI7836164.1

16. L,L-diaminopimelate aminotransferase (RXN-7737_r), EC 2.6.1.83
   (S)-2,3,4,5-tetrahydrodipicolinate + L-glutamate + H+ + H2O => L,L-diaminopimelate + 2-oxoglutarate  (mitochondrion)
   Genes: KAI7838491.1

17. (S)-2-aminobutanoate aminotransferase (arm_RXN-20408)
   2-oxoglutarate [mitochondrion] + CPD0-1942 [mitochondrion] => pmet_RXN-20408 [0]
   Genes: KAI7837354.1 and KAI7841522.1 Closed in the default model.

18. succinate-CoA ligase;succinyl-CoA synthetase (SUCCINATE--COA-LIGASE-GDP-FORMING-RXN_r), EC 6.2.1.4
   phosphate + GDP + succinyl-CoA => CoA + GTP + succinate  (mitochondrion)
   Genes: KAI7839672.1

19. nitric oxide reductase (RXN-12112_r), EC 1.7.1.14
   2 nitric oxide + H+ + NADH-P-OR-NOP => nitrous oxide + H2O + NAD-P-OR-NOP  (mitochondrion)
   Genes: KAI7836685.1

20. D-fructose 6-phosphate:D-glyceraldehyde-3-phosphate glycolaldehydetransferase;transketolase (2TRANSKETO-RXN_r), EC 2.2.1.1
   D-glyceraldehyde 3-phosphate + beta-D-fructofuranose 6-phosphate => D-xylulose 5-phosphate + D-erythrose 4-phosphate  (chloroplast)
   Genes: KAI7835555.1

21. (R)-2,3-Dihydroxy-3-methylbutanoate:NADP+ oxidoreductase (isomerizing) (R04440_r)
   3-hydroxy-3-methyl-2-oxobutanoate + NADPH + H+ => (2R)-2,3-dihydroxy-3-methylbutanoate + NADP+  (cytoplasm)
   Genes: KAI7837624.1 or KAI7837625.1 or KAI7837626.1

22. L-leucine:2-oxoglutarate aminotransferase;leucine aminotransferase;leucine transaminase_mitochondrion (BRANCHED-CHAINAMINOTRANSFERLEU-RXN_r), EC 2.6.1.6, 2.6.1.42
   L-glutamate + 4-methyl-2-oxopentanoate => L-leucine + 2-oxoglutarate  (mitochondrion)
   Genes: KAI7837354.1 or KAI7843526.1

23. O4-succinyl-L-homoserine:L-selenocysteine Se-(3-amino-3-carboxypropyl)transferase;_chloroplast (arm_R04946)
   L-selenocysteine [chloroplast] + O-succinyl-L-homoserine [chloroplast] => pmet_R04946 [0]
   Genes: KAI7839042.1 or KAI7840160.1 or KAI7841107.1 Closed in the default model.

24. tRXN_C05756_cy_ch
   3-oxododecanoyl-acp [cytoplasm] => 3-oxododecanoyl-acp [chloroplast] Closed in the default model.

25. tRXN_4-AMINO-BUTYRATE_mi_en
   GABA [mitochondrion] => GABA [endoplasmicReticulum] Closed in the default model.

26. (3R)-3-hydroxypalmitoyl-[acyl-carrier-protein] hydro-lyase (R04544)
   R-3-hydroxypalmitoyl-acyl-carrierprotein- => H2O + (2E)-Hexadecenoyl-[acp]  (cytoplasm)
   Genes: (KAI7835373.1 and KAI7839836.1 and KAI7841988.1) or KAI7835759.1 or KAI7844434.1 Closed in the default model.

27. (3R)-3-hydroxytetradecanoyl-[acyl-carrier-protein] hydro-lyase (R04568)
   HMA => H2O + (2E)-Tetradecenoyl-[acp]  (cytoplasm)
   Genes: (KAI7835373.1 and KAI7839836.1 and KAI7841988.1) or KAI7835759.1 or KAI7844434.1 Closed in the default model.

28. dodecanoyl-[acyl-carrier-protein]:malonyl-[acyl-carrier-protein] C-acyltransferase (decarboxylating) (R04726)
   Malonyl-[acyl-carrier protein] + Dodecanoyl-[acyl-carrier protein] => Acyl-carrier protein + CO2 + 3-oxotetradecanoyl-acp  (cytoplasm)
   Genes: KAI7840743.1 or (KAI7835373.1 and KAI7839836.1 and KAI7841988.1) or KAI7838733.1 or KAI7840744.1 or KAI7836640.1 or KAI7844434.1 Closed in the default model.

29. decanoyl-[acp]:NADP+ trans-2-oxidoreductase (R04962)
   NADP+ + Decanoyl-ACP => NADPH + H+ + (2E)-Decenoyl-[acp]  (cytoplasm)
   Genes: KAI7836141.1 or (KAI7835373.1 and KAI7839836.1 and KAI7841988.1) or KAI7843055.1 or KAI7844434.1 or KAI7836759.1 or KAI7836957.1 or KAI7843303.1 Closed in the default model.